Glycerolipid metabolism in unclassified Bacteroides (metagenomic species pangenome msp_0875)
Subsystem of Gut microbiome atlas model msp_0875, a genome-scale metabolic model of unclassified Bacteroides (metagenomic species pangenome msp_0875). It holds 7 reactions.
The model file names no subsystems; reactions are grouped by the subsystem or pathway that their identifiers have in BiGG, VMH, KEGG or MetaCyc, so a group may be only a fragment of its pathway.

1. Glycerol:NAD+ oxidoreductase, EC 1.1.1.1, 1.1.1.2, 1.1.1.21, 1.1.1.72
   NADH + H+ + D-Glyceraldehyde → NAD + Glycerol  (cytosol)

2. ATP:glycerol 3-phosphotransferase, EC 2.7.1.30
   ATP + Glycerol → ADP + Glycerol-3-phosphate  (cytosol)

3. Glycerol:NADP+ oxidoreductase, EC 1.1.1.1, 1.1.1.2, 1.1.1.21, 1.1.1.72
   NADPH + H+ + D-Glyceraldehyde → NADP + Glycerol  (cytosol)

4. 1-acylglycerol-3-phosphate O-acyltransferase, EC 2.3.1.51
   1-Acyl-sn-glycerol 3-phosphate + Acyl-CoA → CoA + 1,2-diacyl-sn-glycerol 3-phosphate  (cytosol)

5. Phosphatidylglycerol:membrane-derived-oligosaccharide-D-glucose, EC 2.7.8.20
   Phosphatidylglycerol + Diglucosyl-diacylglycerol ⇌ 1,2-Diacyl-sn-glycerol + Glycerophosphoglycoglycerolipid  (cytosol)

6. ATP:1,2-diacylglycerol 3-phosphotransferase, EC 2.7.1.107
   ATP + 1,2-Diacyl-sn-glycerol → ADP + 1,2-diacyl-sn-glycerol 3-phosphate  (cytosol)

7. Digalactosyl-diacylglycerol galactohydrolase, EC 3.2.1.22
   H2O + DGDG → Galactose + MGDG  (cytosol)